Pathway: Cationic antimicrobial peptide (CAMP) resistance - Streptomyces davaonensis
KEGG pathway sdv01503
Organism: Streptomyces davaonensis (Prokaryotes > Bacteria > Actinomycetota > Streptomyces)
The steps and any description are KEGG's general ones. This genome's genes are matched to them by orthology.
Class: Human Diseases > Drug resistance: antimicrobial

Cationic antimicrobial peptides (CAMPs) play an important role in host defense against microbial infection and are key components of the innate immune response. These are found among all classes of life ranging from prokaryotes to humans. In addition to the natural peptides, thousands of synthetic variants have been produced. CAMPs weaken the integrity of the bacterial inner and outer membranes and subsequently kill bacterial cells. On the other hand, bacteria have developed a number of mechanisms against CAMPs. These resistance mechanisms include decreased affinity to CAMPs by substitution of anionic cell surface constituents with cationic molecules; biosynthesis and crosslinking of cell envelope components; external trapping mechanisms that bind or neutralize the CAMPs by direct secretion of proteins, or the release of CAMPs binding molecules from the host cell surface; membrane efflux pumps; and production of peptidases.

Genes:
* BN159_6081: hypothetical protein [K01448; EC 3.5.1.28]
* cypB (BN159_4489): Peptidyl-prolyl cis-trans isomerase B [K03767; EC 5.2.1.8]
